Organism: Pan troglodytes

Receptors in cell-cell communication lists:
- CAV1 (Caveolin-1): listed by ConnectomeDB2025; inferred from the human pair; PMID 20345844

Ligand: IGFBP5